MapMan bin: RNA processing > organelle machinery > pre-mRNA splicing > mitochondrial RNA splicing > splicing factor (ABO5)
Species: Miscanthus sinensis
Database: MapMan bin assignment (PLAZA 5.0)
Identifier: 16.11.4.2.3
Parent bin: RNA processing > organelle machinery > pre-mRNA splicing > mitochondrial RNA splicing

Genes assigned to this bin (2):
- Misin07G097400
- Misin08G074500
